Tyrosine, Tryptophan, and Phenylalanine Metabolism in Corynebacterium aquilae DSM 44791 S 613
Subsystem of EMBL GEMs Corynebacterium aquilae DSM 44791 S 613, a genome-scale metabolic model of Corynebacterium aquilae DSM 44791 S 613. It holds 20 reactions and 20 genes.
The model file names no subsystems; reactions are grouped by the subsystem or pathway that their identifiers have in BiGG, VMH, KEGG or MetaCyc, so a group may be only a fragment of its pathway.

- D-Erythrose 4-phosphate + H2O + Phosphoenolpyruvate => 2-Dehydro-3-deoxy-D-arabino-heptonate 7-phosphate + Phosphate in the cytosol. 3-deoxy-D-arabino-heptulosonate 7-phosphate synthetase (EC 2.5.1.54), encoded by WP_075726849.1.
- 2-Dehydro-3-deoxy-D-arabino-heptonate 7-phosphate => 3-Dehydroquinate + Phosphate in the cytosol. 3-dehydroquinate synthase (EC 4.2.3.4), encoded by WP_075726348.1.
- 3-Dehydroquinate => 3-Dehydroshikimate + H2O in the cytosol. 3-dehydroquinate dehydratase, irreversible (EC 4.2.1.10), encoded by WP_075728499.1.
- 3-Dehydroshikimate + H+ + NADPH <=> NADP+ + Shikimate in the cytosol. Shikimate dehydrogenase (EC 1.1.1.282), encoded by WP_075725675.1 or WP_075726354.1.
- ATP + Shikimate => ADP + H+ + Shikimate 5-phosphate in the cytosol. Shikimate kinase (EC 2.7.1.71), encoded by WP_075726350.1.
- Phosphoenolpyruvate + Shikimate 5-phosphate <=> 5-O-(1-Carboxyvinyl)-3-phosphoshikimate + Phosphate in the cytosol. 3-phosphoshikimate 1-carboxyvinyltransferase (EC 2.5.1.19), encoded by WP_084562737.1.
- 5-O-(1-Carboxyvinyl)-3-phosphoshikimate => Chorismate + Phosphate in the cytosol. Chorismate synthase (EC 4.2.3.5), encoded by WP_075726352.1.
- Chorismate + L-Glutamine => Anthranilate + L-Glutamate + H+ + Pyruvate in the cytosol. Anthranilate synthase (EC 4.1.3.27), encoded by WP_075725255.1 or (WP_075728118.1 and WP_075728762.1).
- Anthranilate + 5-Phospho-alpha-D-ribose 1-diphosphate => Diphosphate + N-(5-Phospho-D-ribosyl)anthranilate in the cytosol. Anthranilate phosphoribosyltransferase (EC 2.4.2.18), encoded by WP_075728118.1.
- N-(5-Phospho-D-ribosyl)anthranilate => 1-(2-Carboxyphenylamino)-1-deoxy-D-ribulose 5-phosphate in the cytosol. Phosphoribosylanthranilate isomerase (irreversible) (EC 5.3.1.24), encoded by WP_075726740.1 or WP_084563109.1.
- 1-(2-Carboxyphenylamino)-1-deoxy-D-ribulose 5-phosphate + H+ => C'-(3-Indolyl)-glycerol 3-phosphate + CO2 + H2O in the cytosol. Indole-3-glycerol-phosphate synthase (EC 4.1.1.48), encoded by WP_075726731.1 or WP_084563109.1.
- C'-(3-Indolyl)-glycerol 3-phosphate + L-Serine => Glyceraldehyde 3-phosphate + H2O + L-Tryptophan in the cytosol. Tryptophan synthase (indoleglycerol phosphate) (EC 4.2.1.20), encoded by WP_075728122.1 and WP_075728124.1.
- C'-(3-Indolyl)-glycerol 3-phosphate => Glyceraldehyde 3-phosphate + Indole in the cytosol. Tryptophan synthase (indoleglycerol phosphate) (EC 4.2.1.20), encoded by WP_075728122.1 and WP_075728124.1.
- Indole + L-Serine => H2O + L-Tryptophan in the cytosol. Tryptophan synthase (indole) (EC 4.2.1.20), encoded by WP_075728122.1 and WP_075728124.1.
- 2-Oxoglutarate + L-Phenylalanine <=> L-Glutamate + Phenylpyruvate in the cytosol. Phenylalanine transaminase (EC 2.6.1.9), encoded by WP_075725625.1.
- 2-Oxoglutarate + L-Tyrosine <=> 3-(4-Hydroxyphenyl)pyruvate + L-Glutamate in the cytosol. Tyrosine transaminase (EC 2.6.1.1, 2.6.1.5, 2.6.1.57), encoded by WP_075725625.1.
- Chorismate => Prephenate in the cytosol. Chorismate mutase (EC 5.4.99.5), no gene assigned.
- NAD+ + Prephenate => 3-(4-Hydroxyphenyl)pyruvate + CO2 + NADH in the cytosol. Prephenate dehydrogenase (EC 1.3.1.12), encoded by WP_075724312.1.
- H+ + Prephenate => CO2 + H2O + Phenylpyruvate in the cytosol. Prephenate dehydratase (EC 4.2.1.91), encoded by WP_075727949.1.
- H+ + Indolepyruvate <=> CO2 + Indole 3 acetaldehyde in the cytosol. Indole 3 pyruvate decarboxylase (EC 4.1.1.74), encoded by WP_075724971.1.

Genes: WP_075728118.1, WP_075725255.1, WP_075728762.1, WP_075726352.1, WP_075726849.1, WP_075726348.1, WP_075728499.1, WP_075726731.1, WP_084563109.1, WP_075724971.1, WP_075725625.1, WP_075724312.1, WP_075727949.1, WP_075726740.1, WP_084562737.1, WP_075725675.1, WP_075726354.1, WP_075726350.1, WP_075728122.1, WP_075728124.1